Pathway: Vancomycin resistance - Anaerotruncus colihominis
KEGG pathway acol01502
Organism: Anaerotruncus colihominis (Prokaryotes > Bacteria > Clostridia > Anaerotruncus)
Derived from the reference map by orthology, which does not show that the pathway is active here.
Class: Human Diseases > Drug resistance: antimicrobial

## Genes
  K5I23_09065: D-alanine--D-alanine ligase [K01921; EC 6.3.2.4]
  alr (K5I23_08015): alanine racemase [K01775; EC 5.1.1.1]
  murF (K5I23_11780): UDP-N-acetylmuramoyl-tripeptide--D-alanyl-D-alanine ligase [K01929; EC 6.3.2.10]
  mraY (K5I23_11785): phospho-N-acetylmuramoyl-pentapeptide-transferase [K01000; EC 2.7.8.13]
  murG (K5I23_11795): undecaprenyldiphospho-muramoylpentapeptide beta-N-acetylglucosaminyltransferase [K02563; EC 2.4.1.227]
  K5I23_01345: M15 family metallopeptidase [K07260; EC 3.4.17.14]
